# Cell division > DNA replication > telomere replication > telomeric dsDNA-binding protein

Organism: Arabidopsis thaliana
Source: MapMan bin assignment (MapMan store resource 532)

Genes assigned to this bin (15):
AT1G01150, AT4G12670, AT5G58340, TBP1, TRFL1, TRFL10, TRFL2, TRFL3, TRFL4, TRFL5, TRFL6, TRFL7, TRFL8, TRFL9, TRP1

Identifier: 13.1.5.3
Parent bin: Cell division > DNA replication > telomere replication
